MapMan bin: Protein biosynthesis > translation elongation > eEF2 mRNA-translocation factor activity > regulatory eEF2 diphthamide-modification > diphthamide biosynthesis protein (DPH2)
Species: Petunia axillaris
Database: MapMan bin assignment (PLAZA 5.0)
Identifier: 17.5.2.2.2
Parent bin: Protein biosynthesis > translation elongation > eEF2 mRNA-translocation factor activity > regulatory eEF2 diphthamide-modification

Genes assigned to this bin (1):
- Peaxi162Scf00568g00519
